Regulon: Lj0g3v0318189 targets
Species: Lotus japonicus
Database: PlantRegMap
Method: promoter scan with the factor's binding motif, no further support

Genes with the motif in their promoter (1573):
Lj0g3v0000329, Lj0g3v0000389, Lj0g3v0002819, Lj0g3v0003189, Lj0g3v0003489, Lj0g3v0003729, Lj0g3v0004469, Lj0g3v0005799, Lj0g3v0006119, Lj0g3v0009009, Lj0g3v0009249, Lj0g3v0009779, Lj0g3v0011119, Lj0g3v0011589, Lj0g3v0011969, Lj0g3v0012699, Lj0g3v0013299, Lj0g3v0014479, Lj0g3v0014489, Lj0g3v0015219, Lj0g3v0015729, Lj0g3v0015969, Lj0g3v0016009, Lj0g3v0016019, Lj0g3v0016149,
Lj0g3v0016309, Lj0g3v0016439, Lj0g3v0017449, Lj0g3v0017889, Lj0g3v0020869, Lj0g3v0021549, Lj0g3v0021699, Lj0g3v0021809, Lj0g3v0022679, Lj0g3v0023119, Lj0g3v0023139, Lj0g3v0023159, Lj0g3v0023169, Lj0g3v0023549, Lj0g3v0023669, Lj0g3v0024079, Lj0g3v0024149, Lj0g3v0024809, Lj0g3v0031179, Lj0g3v0032279, Lj0g3v0032599, Lj0g3v0032719, Lj0g3v0032969, Lj0g3v0033059, Lj0g3v0033649,
Lj0g3v0033769, Lj0g3v0035039, Lj0g3v0036219, Lj0g3v0037029, Lj0g3v0037509, Lj0g3v0037529, Lj0g3v0037999, Lj0g3v0038099, Lj0g3v0038569, Lj0g3v0038579, Lj0g3v0038979, Lj0g3v0039339, Lj0g3v0039779, Lj0g3v0039929, Lj0g3v0039959, Lj0g3v0040659, Lj0g3v0040689, Lj0g3v0041159, Lj0g3v0041639, Lj0g3v0042039, Lj0g3v0042309, Lj0g3v0044089, Lj0g3v0045419, Lj0g3v0045769, Lj0g3v0046629,
Lj0g3v0046809, Lj0g3v0046819, Lj0g3v0046959, Lj0g3v0047589, Lj0g3v0048499, Lj0g3v0048769, Lj0g3v0049199, Lj0g3v0049229, Lj0g3v0050419, Lj0g3v0050539, Lj0g3v0050559, Lj0g3v0055699, Lj0g3v0056169, Lj0g3v0056579, Lj0g3v0056839, Lj0g3v0057689, Lj0g3v0057709, Lj0g3v0058019, Lj0g3v0059619, Lj0g3v0060639, Lj0g3v0060649, Lj0g3v0060699, Lj0g3v0062679, Lj0g3v0063869, Lj0g3v0065489,
Lj0g3v0067059, Lj0g3v0070729, Lj0g3v0070879, Lj0g3v0071479, Lj0g3v0071819, Lj0g3v0071879, Lj0g3v0073409, Lj0g3v0073459, Lj0g3v0073499, Lj0g3v0074429, Lj0g3v0074789, Lj0g3v0074849, Lj0g3v0074859, Lj0g3v0074989, Lj0g3v0075789, Lj0g3v0076179, Lj0g3v0076259, Lj0g3v0077539, Lj0g3v0078509, Lj0g3v0078519, Lj0g3v0079129, Lj0g3v0079189, Lj0g3v0079219, Lj0g3v0080339, Lj0g3v0081489,
Lj0g3v0082239, Lj0g3v0082969, Lj0g3v0083369, Lj0g3v0083519, Lj0g3v0086159, Lj0g3v0086219, Lj0g3v0086299, Lj0g3v0086449, Lj0g3v0088119, Lj0g3v0088209, Lj0g3v0088649, Lj0g3v0089599, Lj0g3v0090189, Lj0g3v0090429, Lj0g3v0091959, Lj0g3v0092239, Lj0g3v0092759, Lj0g3v0095069, Lj0g3v0095089, Lj0g3v0095469, Lj0g3v0095479, Lj0g3v0095569, Lj0g3v0096149, Lj0g3v0096329, Lj0g3v0096389,
Lj0g3v0096529, Lj0g3v0096849, Lj0g3v0097699, Lj0g3v0097709, Lj0g3v0097719, Lj0g3v0098019, Lj0g3v0098359, Lj0g3v0099209, Lj0g3v0099429, Lj0g3v0099789, Lj0g3v0099799, Lj0g3v0100289, Lj0g3v0101469, Lj0g3v0102009, Lj0g3v0102279, Lj0g3v0102719, Lj0g3v0103399, Lj0g3v0103509, Lj0g3v0104399, Lj0g3v0104519, Lj0g3v0105509, Lj0g3v0105979, Lj0g3v0106889, Lj0g3v0107369, Lj0g3v0107549,
Lj0g3v0107749, Lj0g3v0107829, Lj0g3v0109209, Lj0g3v0109599, Lj0g3v0109609, Lj0g3v0110919, Lj0g3v0111229, Lj0g3v0113019, Lj0g3v0113109, Lj0g3v0113409, Lj0g3v0113419, Lj0g3v0114659, Lj0g3v0116809, Lj0g3v0117449, Lj0g3v0117729, Lj0g3v0118299, Lj0g3v0118379, Lj0g3v0118699, Lj0g3v0119019, Lj0g3v0119259, Lj0g3v0119809, Lj0g3v0120349, Lj0g3v0120359, Lj0g3v0120649, Lj0g3v0120739,
Lj0g3v0121769, Lj0g3v0121779, Lj0g3v0122949, Lj0g3v0123349, Lj0g3v0123389, Lj0g3v0124299, Lj0g3v0124309, Lj0g3v0124809, Lj0g3v0125019, Lj0g3v0125479, Lj0g3v0125489, Lj0g3v0125779, Lj0g3v0126859, Lj0g3v0127749, Lj0g3v0127769, Lj0g3v0127779, Lj0g3v0129359, Lj0g3v0129469, Lj0g3v0129609, Lj0g3v0130659, Lj0g3v0130989, Lj0g3v0131029, Lj0g3v0131799, Lj0g3v0132059, Lj0g3v0133159,
Lj0g3v0133539, Lj0g3v0134249, Lj0g3v0134709, Lj0g3v0134939, Lj0g3v0135089, Lj0g3v0135159, Lj0g3v0135539, Lj0g3v0136019, Lj0g3v0136499, Lj0g3v0136529, Lj0g3v0136549, Lj0g3v0137329, Lj0g3v0137819, Lj0g3v0140019, Lj0g3v0140079, Lj0g3v0140419, Lj0g3v0140489, Lj0g3v0140719, Lj0g3v0140979, Lj0g3v0140979.5, Lj0g3v0141139, Lj0g3v0141199, Lj0g3v0141219, Lj0g3v0142009, Lj0g3v0143729,
Lj0g3v0144259, Lj0g3v0145089, Lj0g3v0145369, Lj0g3v0145959, Lj0g3v0147039, Lj0g3v0147489, Lj0g3v0147709, Lj0g3v0147989, Lj0g3v0148189, Lj0g3v0148199, Lj0g3v0148329, Lj0g3v0148389, Lj0g3v0148689, Lj0g3v0149539, Lj0g3v0149879, Lj0g3v0150239, Lj0g3v0150579, Lj0g3v0151849, Lj0g3v0152309, Lj0g3v0152449, Lj0g3v0152939, Lj0g3v0152979, Lj0g3v0153249, Lj0g3v0153279, Lj0g3v0154979,
Lj0g3v0155299, Lj0g3v0156859, Lj0g3v0156959, Lj0g3v0157029, Lj0g3v0157039, Lj0g3v0158369, Lj0g3v0158689, Lj0g3v0158789, Lj0g3v0158809, Lj0g3v0158819, Lj0g3v0159279, Lj0g3v0159679, Lj0g3v0160569, Lj0g3v0160609, Lj0g3v0160679, Lj0g3v0161059, Lj0g3v0162139, Lj0g3v0164289, Lj0g3v0164599, Lj0g3v0165079, Lj0g3v0166149, Lj0g3v0166649, Lj0g3v0166979, Lj0g3v0169889, Lj0g3v0169999,
Lj0g3v0170759, Lj0g3v0171049, Lj0g3v0171649, Lj0g3v0173079, Lj0g3v0173749, Lj0g3v0173809, Lj0g3v0173899, Lj0g3v0174809, Lj0g3v0174819, Lj0g3v0176749, Lj0g3v0177219, Lj0g3v0177769, Lj0g3v0178889, Lj0g3v0179799, Lj0g3v0181569, Lj0g3v0181999, Lj0g3v0182009, Lj0g3v0182229, Lj0g3v0182239, Lj0g3v0183879, Lj0g3v0184079, Lj0g3v0184409, Lj0g3v0184539, Lj0g3v0184549, Lj0g3v0185329,
Lj0g3v0185889, Lj0g3v0185969, Lj0g3v0185979, Lj0g3v0186369, Lj0g3v0186779, Lj0g3v0188129, Lj0g3v0188299, Lj0g3v0188499, Lj0g3v0189419, Lj0g3v0189699, Lj0g3v0189719, Lj0g3v0189739, Lj0g3v0189749, Lj0g3v0190609, Lj0g3v0190869, Lj0g3v0190929, Lj0g3v0191589, Lj0g3v0192119, Lj0g3v0192839, Lj0g3v0193739, Lj0g3v0194389, Lj0g3v0194429, Lj0g3v0194739, Lj0g3v0195119, Lj0g3v0195599,
Lj0g3v0196379, Lj0g3v0196629, Lj0g3v0196669, Lj0g3v0198569, Lj0g3v0199229, Lj0g3v0199459, Lj0g3v0200349, Lj0g3v0200959, Lj0g3v0202109, Lj0g3v0202809, Lj0g3v0203369, Lj0g3v0203529, Lj0g3v0204119, Lj0g3v0204429, Lj0g3v0206319, Lj0g3v0206379, Lj0g3v0206399, Lj0g3v0207969, Lj0g3v0209769, Lj0g3v0210339, Lj0g3v0210359, Lj0g3v0210659, Lj0g3v0212359, Lj0g3v0212469, Lj0g3v0212809,
Lj0g3v0213249, Lj0g3v0215509, Lj0g3v0216079, Lj0g3v0216339, Lj0g3v0216349, Lj0g3v0217239, Lj0g3v0217249, Lj0g3v0217279, Lj0g3v0218169, Lj0g3v0218739, Lj0g3v0218849, Lj0g3v0219899, Lj0g3v0220289, Lj0g3v0220629, Lj0g3v0221149, Lj0g3v0221359, Lj0g3v0221409, Lj0g3v0222349, Lj0g3v0223189, Lj0g3v0224309, Lj0g3v0225279, Lj0g3v0226249, Lj0g3v0227009, Lj0g3v0227129, Lj0g3v0227229,
Lj0g3v0228449, Lj0g3v0228509, Lj0g3v0229949, Lj0g3v0230549, Lj0g3v0230999, Lj0g3v0231889, Lj0g3v0232509, Lj0g3v0232559, Lj0g3v0233379, Lj0g3v0234029, Lj0g3v0234129, Lj0g3v0234309, Lj0g3v0234319, Lj0g3v0234929, Lj0g3v0235079, Lj0g3v0236199, Lj0g3v0236859, Lj0g3v0237279, Lj0g3v0237289, Lj0g3v0237699, Lj0g3v0238319, Lj0g3v0238339, Lj0g3v0239389, Lj0g3v0239519, Lj0g3v0239919,
Lj0g3v0241299, Lj0g3v0242139, Lj0g3v0242939, Lj0g3v0243359, Lj0g3v0243539, Lj0g3v0243909, Lj0g3v0245119, Lj0g3v0246469, Lj0g3v0246579, Lj0g3v0248289, Lj0g3v0248559, Lj0g3v0249549, Lj0g3v0249649, Lj0g3v0250069, Lj0g3v0251909, Lj0g3v0252119, Lj0g3v0252239, Lj0g3v0252559, Lj0g3v0252569, Lj0g3v0252579, Lj0g3v0252749, Lj0g3v0253199, Lj0g3v0253999, Lj0g3v0254019, Lj0g3v0254869,
Lj0g3v0255449, Lj0g3v0255539, Lj0g3v0255849, Lj0g3v0256109, Lj0g3v0256629, Lj0g3v0257049, Lj0g3v0257379, Lj0g3v0257489, Lj0g3v0258019, Lj0g3v0258059, Lj0g3v0258559, Lj0g3v0259059, Lj0g3v0259739, Lj0g3v0260539, Lj0g3v0261949, Lj0g3v0262059, Lj0g3v0262539, Lj0g3v0264199, Lj0g3v0265349, Lj0g3v0265839, Lj0g3v0265859, Lj0g3v0266009, Lj0g3v0266919, Lj0g3v0267059, Lj0g3v0270059,
Lj0g3v0270319, Lj0g3v0270889, Lj0g3v0271039, Lj0g3v0272399, Lj0g3v0272449, Lj0g3v0272519, Lj0g3v0272629, Lj0g3v0273129, Lj0g3v0273529, Lj0g3v0273619, Lj0g3v0273769, Lj0g3v0274109, Lj0g3v0274949, Lj0g3v0275009, Lj0g3v0275349, Lj0g3v0276289, Lj0g3v0276839, Lj0g3v0276999, Lj0g3v0277589, Lj0g3v0279549, Lj0g3v0282139, Lj0g3v0282479, Lj0g3v0283259, Lj0g3v0283389, Lj0g3v0283879,
Lj0g3v0284329, Lj0g3v0284469, Lj0g3v0286069, Lj0g3v0287809, Lj0g3v0288059, Lj0g3v0288079, Lj0g3v0288119, Lj0g3v0288149, Lj0g3v0288349, Lj0g3v0288359, Lj1g3v0050990, Lj1g3v0052600, Lj1g3v0052650, Lj1g3v0128870, Lj1g3v0130090, Lj1g3v0173680, Lj1g3v0244500, Lj1g3v0249950, Lj1g3v0249990, Lj1g3v0263090, Lj1g3v0264240, Lj1g3v0264250, Lj1g3v0268890, Lj1g3v0270430, Lj1g3v0293680,
Lj1g3v0317970, Lj1g3v0330960, Lj1g3v0364140, Lj1g3v0364150, Lj1g3v0385410, Lj1g3v0395840, Lj1g3v0411260, Lj1g3v0411270, Lj1g3v0411470, Lj1g3v0414770, Lj1g3v0414780, Lj1g3v0415250, Lj1g3v0415390, Lj1g3v0415480, Lj1g3v0415680, Lj1g3v0416230, Lj1g3v0426520, Lj1g3v0426660, Lj1g3v0449020, Lj1g3v0452240, Lj1g3v0547900, Lj1g3v0548010, Lj1g3v0604930, Lj1g3v0627540, Lj1g3v0627580,
Lj1g3v0627680, Lj1g3v0651960, Lj1g3v0682850.5, Lj1g3v0705210, Lj1g3v0705300, Lj1g3v0705390, Lj1g3v0765590, Lj1g3v0786040, Lj1g3v0808630, Lj1g3v0841280, Lj1g3v0841410, Lj1g3v0841650, Lj1g3v0873000, Lj1g3v0898770, Lj1g3v0898780, Lj1g3v0913110, Lj1g3v0948530, Lj1g3v0971990, Lj1g3v0982010, Lj1g3v0984240, Lj1g3v0984540, Lj1g3v1049420, Lj1g3v1078890, Lj1g3v1078930, Lj1g3v1078940,
Lj1g3v1079210, Lj1g3v1079240, Lj1g3v1091180, Lj1g3v1091400, Lj1g3v1147590, Lj1g3v1147610, Lj1g3v1148630, Lj1g3v1182260, Lj1g3v1183590, Lj1g3v1183600, Lj1g3v1222430, Lj1g3v1289060, Lj1g3v1300570, Lj1g3v1300590.3, Lj1g3v1363340, Lj1g3v1382040, Lj1g3v1386480, Lj1g3v1388170, Lj1g3v1486360, Lj1g3v1501540, Lj1g3v1526050, Lj1g3v1526100, Lj1g3v1526150, Lj1g3v1527370, Lj1g3v1548700,
Lj1g3v1548710, Lj1g3v1548800, Lj1g3v1560160, Lj1g3v1560190, Lj1g3v1650120, Lj1g3v1686680, Lj1g3v1686720, Lj1g3v1733490, Lj1g3v1767760, Lj1g3v1767770, Lj1g3v1785950, Lj1g3v1786020, Lj1g3v1786180, Lj1g3v1787620, Lj1g3v1787890, Lj1g3v1788010, Lj1g3v1788020, Lj1g3v1788100, Lj1g3v1810000, Lj1g3v1810040, Lj1g3v1810060, Lj1g3v1842270, Lj1g3v1899580, Lj1g3v1965160, Lj1g3v2023020,
Lj1g3v2035160, Lj1g3v2063240, Lj1g3v2093270, Lj1g3v2096180, Lj1g3v2140850, Lj1g3v2140860, Lj1g3v2143360, Lj1g3v2195290, Lj1g3v2216410, Lj1g3v2216420, Lj1g3v2251600, Lj1g3v2264950, Lj1g3v2295240, Lj1g3v2358960, Lj1g3v2536080, Lj1g3v2536200, Lj1g3v2580620, Lj1g3v2580630, Lj1g3v2580800, Lj1g3v2580810, Lj1g3v2580820, Lj1g3v2581090, Lj1g3v2582190, Lj1g3v2582270, Lj1g3v2596950,
Lj1g3v2611420, Lj1g3v2611500, Lj1g3v2658230, Lj1g3v2923180, Lj1g3v2938430, Lj1g3v2939610, Lj1g3v2965840, Lj1g3v2965850, Lj1g3v3021070, Lj1g3v3023880, Lj1g3v3040480, Lj1g3v3040490, Lj1g3v3041520, Lj1g3v3063870, Lj1g3v3063970, Lj1g3v3076180, Lj1g3v3116350, Lj1g3v3116520, Lj1g3v3116570, Lj1g3v3182470, Lj1g3v3183500, Lj1g3v3268860, Lj1g3v3317480, Lj1g3v3328940, Lj1g3v3329180,
Lj1g3v3329320, Lj1g3v3329580, Lj1g3v3329710, Lj1g3v3329860, Lj1g3v3354480, Lj1g3v3368880, Lj1g3v3381270, Lj1g3v3404310, Lj1g3v3438860, Lj1g3v3443750, Lj1g3v3444060, Lj1g3v3466000, Lj1g3v3477160, Lj1g3v3530560, Lj1g3v3542700, Lj1g3v3556870, Lj1g3v3557120, Lj1g3v3580450, Lj1g3v3608380, Lj1g3v3642090, Lj1g3v3642110, Lj1g3v3642120, Lj1g3v3642150, Lj1g3v3642160, Lj1g3v3644330,
Lj1g3v3689960, Lj1g3v3704960, Lj1g3v3716950, Lj1g3v3768310, Lj1g3v3834050, Lj1g3v3891940, Lj1g3v3891990, Lj1g3v3964710, Lj1g3v3964720, Lj1g3v3964730, Lj1g3v3975450, Lj1g3v3975550, Lj1g3v3975820, Lj1g3v3975840, Lj1g3v3975850, Lj1g3v3975860, Lj1g3v3975940, Lj1g3v3979360, Lj1g3v4047170, Lj1g3v4047330, Lj1g3v4047340, Lj1g3v4047350, Lj1g3v4059190, Lj1g3v4069200, Lj1g3v4080580,
Lj1g3v4081920, Lj1g3v4093340, Lj1g3v4139550, Lj1g3v4139560, Lj1g3v4156070, Lj1g3v4202360, Lj1g3v4203420, Lj1g3v4226680, Lj1g3v4226690, Lj1g3v4226720, Lj1g3v4226830, Lj1g3v4226840, Lj1g3v4226910, Lj1g3v4288990, Lj1g3v4289000, Lj1g3v4289010, Lj1g3v4289080, Lj1g3v4317620, Lj1g3v4328830, Lj1g3v4382260, Lj1g3v4419910, Lj1g3v4447020, Lj1g3v4538800, Lj1g3v4551140, Lj1g3v4551150,
Lj1g3v4551280, Lj1g3v4551300, Lj1g3v4551330, Lj1g3v4554580, Lj1g3v4565020, Lj1g3v4575230, Lj1g3v4576290, Lj1g3v4578390, Lj1g3v4579420, Lj1g3v4593280, Lj1g3v4714110, Lj1g3v4717350, Lj1g3v4730350, Lj1g3v4752500, Lj1g3v4764270, Lj1g3v4765140, Lj1g3v4765230, Lj1g3v4790800, Lj1g3v4790820, Lj1g3v4807710, Lj1g3v4808790, Lj1g3v4820020, Lj1g3v4830150, Lj1g3v4830280, Lj1g3v4830320,
Lj1g3v4830330, Lj1g3v4850500, Lj1g3v4862850, Lj1g3v4864240, Lj1g3v4865430, Lj1g3v4885920, Lj1g3v4916370, Lj1g3v4916380, Lj1g3v4919910, Lj1g3v4919920, Lj1g3v4955370, Lj1g3v4955440, Lj1g3v4955450, Lj1g3v4955520, Lj1g3v4956550, Lj1g3v5021010, Lj1g3v5021090, Lj1g3v5021100, Lj1g3v5033420, Lj1g3v5060400, Lj1g3v5061330, Lj1g3v5062610, Lj2g3v0000320, Lj2g3v0039120, Lj2g3v0039310,
Lj2g3v0039320, Lj2g3v0042600, Lj2g3v0075020, Lj2g3v0146580, Lj2g3v0146650, Lj2g3v0156910, Lj2g3v0156920, Lj2g3v0276540, Lj2g3v0276760, Lj2g3v0287050, Lj2g3v0301190, Lj2g3v0301200, Lj2g3v0343960, Lj2g3v0371440, Lj2g3v0391790, Lj2g3v0438880, Lj2g3v0523280, Lj2g3v0550030, Lj2g3v0582820, Lj2g3v0621130, Lj2g3v0621230, Lj2g3v0621340, Lj2g3v0632660, Lj2g3v0633880, Lj2g3v0634910,
Lj2g3v0635170, Lj2g3v0636280, Lj2g3v0636780, Lj2g3v0661610, Lj2g3v0661620, Lj2g3v0663770, Lj2g3v0690080, Lj2g3v0690090, Lj2g3v0690370, Lj2g3v0704960, Lj2g3v0704970, Lj2g3v0714990, Lj2g3v0724280, Lj2g3v0727340, Lj2g3v0727510, Lj2g3v0738560, Lj2g3v0764320, Lj2g3v0766430, Lj2g3v0766490, Lj2g3v0766500, Lj2g3v0766510, Lj2g3v0766620, Lj2g3v0777130, Lj2g3v0777240, Lj2g3v0777330,
Lj2g3v0782680, Lj2g3v0812020, Lj2g3v0813200, Lj2g3v0824780, Lj2g3v0855300, Lj2g3v0855310, Lj2g3v0907510, Lj2g3v0911710, Lj2g3v0911720, Lj2g3v0911730, Lj2g3v0912090, Lj2g3v0913120, Lj2g3v0914180, Lj2g3v0914340, Lj2g3v0915120, Lj2g3v0934040, Lj2g3v0934130, Lj2g3v1002590, Lj2g3v1002600, Lj2g3v1019930, Lj2g3v1034490, Lj2g3v1058180, Lj2g3v1068540, Lj2g3v1068850, Lj2g3v1069090,
Lj2g3v1069100, Lj2g3v1069110, Lj2g3v1079680, Lj2g3v1080730, Lj2g3v1090840, Lj2g3v1102950, Lj2g3v1105090, Lj2g3v1105240, Lj2g3v1106450, Lj2g3v1168730, Lj2g3v1172520, Lj2g3v1172630, Lj2g3v1197770, Lj2g3v1241140, Lj2g3v1252720, Lj2g3v1277680, Lj2g3v1326400, Lj2g3v1338890, Lj2g3v1338960, Lj2g3v1339060, Lj2g3v1339070, Lj2g3v1349260, Lj2g3v1378760, Lj2g3v1378840, Lj2g3v1389130,
Lj2g3v1389140, Lj2g3v1389150, Lj2g3v1389330, Lj2g3v1415020, Lj2g3v1415040, Lj2g3v1415250, Lj2g3v1415260, Lj2g3v1436940, Lj2g3v1436970, Lj2g3v1437120, Lj2g3v1438490, Lj2g3v1438500, Lj2g3v1454960, Lj2g3v1455070, Lj2g3v1455080, Lj2g3v1467790, Lj2g3v1467800, Lj2g3v1467930, Lj2g3v1485040, Lj2g3v1536230, Lj2g3v1549710, Lj2g3v1550410, Lj2g3v1560830, Lj2g3v1647790, Lj2g3v1648060,
Lj2g3v1648070, Lj2g3v1649160, Lj2g3v1659470, Lj2g3v1659650, Lj2g3v1659660, Lj2g3v1670730, Lj2g3v1670880, Lj2g3v1733400, Lj2g3v1815160, Lj2g3v1816230, Lj2g3v1828820, Lj2g3v1979700, Lj2g3v1984080, Lj2g3v2001870, Lj2g3v2001880, Lj2g3v2002110, Lj2g3v2002360, Lj2g3v2002380, Lj2g3v2002640, Lj2g3v2002950, Lj2g3v2017470, Lj2g3v2084440, Lj2g3v2089660, Lj2g3v2124910, Lj2g3v2171710,
Lj2g3v2171730, Lj2g3v2173000, Lj2g3v2221860, Lj2g3v2365770, Lj2g3v2400280, Lj2g3v2414790, Lj2g3v2426050, Lj2g3v2507780, Lj2g3v2522130, Lj2g3v2532260, Lj2g3v2558960, Lj2g3v2647230, Lj2g3v2659360, Lj2g3v2661610, Lj2g3v2794550, Lj2g3v2843740, Lj2g3v2904720, Lj2g3v2904760, Lj2g3v2904840, Lj2g3v2904900, Lj2g3v2904910, Lj2g3v2937470, Lj2g3v2986040, Lj2g3v3007440, Lj2g3v3022840,
Lj2g3v3058550, Lj2g3v3058630, Lj2g3v3071900, Lj2g3v3106090, Lj2g3v3163980, Lj2g3v3188400, Lj2g3v3222880, Lj2g3v3224130, Lj2g3v3224240, Lj2g3v3224280, Lj2g3v3319300, Lj2g3v3337380, Lj2g3v3337410, Lj2g3v3339130, Lj2g3v3339550, Lj2g3v3340810, Lj3g3v0028570, Lj3g3v0044260, Lj3g3v0064480, Lj3g3v0115900, Lj3g3v0211970, Lj3g3v0257330, Lj3g3v0290000, Lj3g3v0290380, Lj3g3v0338990,
Lj3g3v0339170, Lj3g3v0370390, Lj3g3v0419520, Lj3g3v0424010, Lj3g3v0424030, Lj3g3v0428410, Lj3g3v0428700, Lj3g3v0429250, Lj3g3v0429260, Lj3g3v0429430, Lj3g3v0461210, Lj3g3v0461710, Lj3g3v0478190, Lj3g3v0478200, Lj3g3v0598490, Lj3g3v0612660, Lj3g3v0718350, Lj3g3v0718530, Lj3g3v0754850, Lj3g3v0755020, Lj3g3v0755150, Lj3g3v0755280, Lj3g3v0755290, Lj3g3v0765910, Lj3g3v0765940,
Lj3g3v0797420, Lj3g3v0807700, Lj3g3v0821250, Lj3g3v0828280, Lj3g3v0850570, Lj3g3v0935540, Lj3g3v0948960, Lj3g3v0950490, Lj3g3v0965610, Lj3g3v0966070, Lj3g3v0966160, Lj3g3v0966540, Lj3g3v1061370, Lj3g3v1062550, Lj3g3v1101540, Lj3g3v1101590, Lj3g3v1101600, Lj3g3v1149130, Lj3g3v1260010, Lj3g3v1297370, Lj3g3v1411760, Lj3g3v1427090, Lj3g3v1475610, Lj3g3v1475700, Lj3g3v1487160,
Lj3g3v1530160, Lj3g3v1571300, Lj3g3v1631790, Lj3g3v1631930, Lj3g3v1642270, Lj3g3v1642280, Lj3g3v1663530, Lj3g3v1665810, Lj3g3v1665820, Lj3g3v1749370, Lj3g3v1760540, Lj3g3v1770600, Lj3g3v1770610, Lj3g3v1820550, Lj3g3v1855440, Lj3g3v1855600, Lj3g3v1855690, Lj3g3v1933100, Lj3g3v1933130, Lj3g3v1953350, Lj3g3v1983550, Lj3g3v1993740, Lj3g3v2027080, Lj3g3v2027090, Lj3g3v2027130,
Lj3g3v2039980, Lj3g3v2043280, Lj3g3v2054400, Lj3g3v2062670, Lj3g3v2097050, Lj3g3v2172640, Lj3g3v2185870, Lj3g3v2225730, Lj3g3v2235770, Lj3g3v2247030, Lj3g3v2309700, Lj3g3v2315510, Lj3g3v2315520, Lj3g3v2317910, Lj3g3v2318310, Lj3g3v2477680, Lj3g3v2575760, Lj3g3v2576050, Lj3g3v2576140, Lj3g3v2576220, Lj3g3v2576560, Lj3g3v2576710, Lj3g3v2623510, Lj3g3v2666520, Lj3g3v2668600,
Lj3g3v2693060, Lj3g3v2693440, Lj3g3v2693520, Lj3g3v2769410, Lj3g3v2780570, Lj3g3v2785680, Lj3g3v2809100, Lj3g3v2809110, Lj3g3v2809620, Lj3g3v2810110, Lj3g3v2838630, Lj3g3v2838640, Lj3g3v2838650, Lj3g3v2848750, Lj3g3v2848760, Lj3g3v2848770, Lj3g3v2888360, Lj3g3v2888610, Lj3g3v2989270, Lj3g3v2995820, Lj3g3v2995840, Lj3g3v3033250, Lj3g3v3079190, Lj3g3v3084420, Lj3g3v3086150,
Lj3g3v3086160, Lj3g3v3188370, Lj3g3v3188460, Lj3g3v3188500, Lj3g3v3236590, Lj3g3v3281690, Lj3g3v3281690.2, Lj3g3v3281690.3, Lj3g3v3281690.4, Lj3g3v3312880, Lj3g3v3336330, Lj3g3v3338170, Lj3g3v3363470, Lj3g3v3375900, Lj3g3v3476790, Lj3g3v3486830, Lj3g3v3527140, Lj3g3v3528610, Lj3g3v3613650, Lj3g3v3613660, Lj3g3v3678780, Lj3g3v3689940, Lj3g3v3701240, Lj3g3v3752010, Lj3g3v3752230,
Lj3g3v3765500, Lj3g3v3765510, Lj4g3v0073480, Lj4g3v0095160, Lj4g3v0153790, Lj4g3v0166250, Lj4g3v0200180, Lj4g3v0216650, Lj4g3v0254280, Lj4g3v0340810, Lj4g3v0341140, Lj4g3v0353440, Lj4g3v0385840, Lj4g3v0423200, Lj4g3v0424250, Lj4g3v0450460, Lj4g3v0451160, Lj4g3v0462500, Lj4g3v0472940, Lj4g3v0473180, Lj4g3v0473320, Lj4g3v0473390, Lj4g3v0473560, Lj4g3v0473890, Lj4g3v0483900,
Lj4g3v0484310, Lj4g3v0484760, Lj4g3v0484840, Lj4g3v0485150, Lj4g3v0485660, Lj4g3v0486320, Lj4g3v0496500, Lj4g3v0496760, Lj4g3v0506900, Lj4g3v0507990, Lj4g3v0510280, Lj4g3v0548760, Lj4g3v0573940, Lj4g3v0620130, Lj4g3v0620770, Lj4g3v0633460, Lj4g3v0654130, Lj4g3v0654150, Lj4g3v0654190, Lj4g3v0654840, Lj4g3v0669620, Lj4g3v0680900, Lj4g3v0683970, Lj4g3v0683990, Lj4g3v0685420,
Lj4g3v0745900, Lj4g3v0758180, Lj4g3v0768730, Lj4g3v0770900, Lj4g3v0770910, Lj4g3v0805580, Lj4g3v0805600, Lj4g3v0877630, Lj4g3v0877640, Lj4g3v0877670, Lj4g3v0880280, Lj4g3v0912450, Lj4g3v0934540, Lj4g3v0962290, Lj4g3v0973390, Lj4g3v0975430, Lj4g3v0975470, Lj4g3v1023150, Lj4g3v1034350, Lj4g3v1034360, Lj4g3v1034370, Lj4g3v1037500, Lj4g3v1073550, Lj4g3v1073560, Lj4g3v1073590,
Lj4g3v1083880, Lj4g3v1090550, Lj4g3v1108240, Lj4g3v1201910, Lj4g3v1202070, Lj4g3v1202080, Lj4g3v1202130, Lj4g3v1212340, Lj4g3v1213500, Lj4g3v1223690, Lj4g3v1236960, Lj4g3v1273550, Lj4g3v1273560, Lj4g3v1287330, Lj4g3v1303720, Lj4g3v1327580, Lj4g3v1329420, Lj4g3v1330160, Lj4g3v1332750, Lj4g3v1334730, Lj4g3v1388230, Lj4g3v1388910, Lj4g3v1388950, Lj4g3v1389060, Lj4g3v1389460,
Lj4g3v1561590, Lj4g3v1583850, Lj4g3v1614590, Lj4g3v1632020, Lj4g3v1632030, Lj4g3v1748290, Lj4g3v1769440, Lj4g3v1771590, Lj4g3v1774830, Lj4g3v1787040, Lj4g3v1880460, Lj4g3v1896060, Lj4g3v1896180, Lj4g3v1896560, Lj4g3v1910930, Lj4g3v2023900, Lj4g3v2093590, Lj4g3v2135000, Lj4g3v2136030, Lj4g3v2139650, Lj4g3v2151430, Lj4g3v2176080, Lj4g3v2180360, Lj4g3v2192550, Lj4g3v2203580,
Lj4g3v2215170, Lj4g3v2215230, Lj4g3v2225710, Lj4g3v2263910, Lj4g3v2263990, Lj4g3v2267460, Lj4g3v2287060, Lj4g3v2295550, Lj4g3v2313590, Lj4g3v2363090, Lj4g3v2363100, Lj4g3v2375030, Lj4g3v2375040, Lj4g3v2400810, Lj4g3v2573640, Lj4g3v2573660, Lj4g3v2576060, Lj4g3v2576100, Lj4g3v2578210, Lj4g3v2580390, Lj4g3v2581430, Lj4g3v2604030, Lj4g3v2641050, Lj4g3v2641060, Lj4g3v2692450,
Lj4g3v2717180, Lj4g3v2731600, Lj4g3v2785740, Lj4g3v2785830, Lj4g3v2786840, Lj4g3v2800440, Lj4g3v2800450, Lj4g3v2819910, Lj4g3v2825570, Lj4g3v2826850, Lj4g3v2827910, Lj4g3v2834070, Lj4g3v2845120, Lj4g3v2846260, Lj4g3v2861680, Lj4g3v2881950, Lj4g3v2916480, Lj4g3v3002420, Lj4g3v3003880, Lj4g3v3061530, Lj4g3v3093970, Lj4g3v3113250, Lj4g3v3113990, Lj4g3v3114110, Lj4g3v3114600,
Lj4g3v3114610, Lj4g3v3114710, Lj4g3v3114800, Lj4g3v3114810, Lj4g3v3115120, Lj4g3v3117370, Lj5g3v0035310, Lj5g3v0069840, Lj5g3v0081970, Lj5g3v0085090, Lj5g3v0085180, Lj5g3v0086240, Lj5g3v0103670, Lj5g3v0104700, Lj5g3v0105860, Lj5g3v0240210, Lj5g3v0243320, Lj5g3v0255550, Lj5g3v0290630, Lj5g3v0296190, Lj5g3v0296250, Lj5g3v0308880, Lj5g3v0308900, Lj5g3v0308940, Lj5g3v0310140,
Lj5g3v0311350, Lj5g3v0391460, Lj5g3v0391520, Lj5g3v0404870, Lj5g3v0411350, Lj5g3v0433500, Lj5g3v0433740, Lj5g3v0471380, Lj5g3v0471390, Lj5g3v0471490, Lj5g3v0473570, Lj5g3v0473580, Lj5g3v0508090, Lj5g3v0508250, Lj5g3v0510750, Lj5g3v0510760, Lj5g3v0510940, Lj5g3v0526580, Lj5g3v0528870, Lj5g3v0529230, Lj5g3v0614630, Lj5g3v0615160, Lj5g3v0615450, Lj5g3v0615460, Lj5g3v0616270,
Lj5g3v0626870, Lj5g3v0627050, Lj5g3v0627070, Lj5g3v0659470, Lj5g3v0659980, Lj5g3v0706520, Lj5g3v0746820, Lj5g3v0746840, Lj5g3v0746870, Lj5g3v0769370, Lj5g3v0769390, Lj5g3v0780800, Lj5g3v0817580, Lj5g3v0841320, Lj5g3v0841370, Lj5g3v0844480, Lj5g3v0845600, Lj5g3v0866910, Lj5g3v0868350, Lj5g3v0868380, Lj5g3v0876070, Lj5g3v0876080, Lj5g3v0876160, Lj5g3v0889470, Lj5g3v0889480,
Lj5g3v0890560, Lj5g3v0900850, Lj5g3v0931500, Lj5g3v0931580, Lj5g3v0942000, Lj5g3v0962440, Lj5g3v0962480, Lj5g3v0963180, Lj5g3v0963200, Lj5g3v0975620, Lj5g3v0975830, Lj5g3v0975860, Lj5g3v0975940, Lj5g3v0976260, Lj5g3v0976270, Lj5g3v1003280, Lj5g3v1003310, Lj5g3v1004350, Lj5g3v1014760, Lj5g3v1015010, Lj5g3v1015330, Lj5g3v1015340, Lj5g3v1131740, Lj5g3v1131920, Lj5g3v1156330,
Lj5g3v1171150, Lj5g3v1176780, Lj5g3v1187050, Lj5g3v1206670, Lj5g3v1207900, Lj5g3v1222610, Lj5g3v1264030, Lj5g3v1351970, Lj5g3v1498100, Lj5g3v1530070, Lj5g3v1533310, Lj5g3v1533320, Lj5g3v1533550, Lj5g3v1548890, Lj5g3v1602260, Lj5g3v1669350, Lj5g3v1697360, Lj5g3v1749360, Lj5g3v1774570, Lj5g3v1774850, Lj5g3v1774920, Lj5g3v1774990, Lj5g3v1853240, Lj5g3v1853250, Lj5g3v1875240,
Lj5g3v1889400, Lj5g3v1949730, Lj5g3v1950960, Lj5g3v2013690, Lj5g3v2029430, Lj5g3v2029440, Lj5g3v2029690, Lj5g3v2045660, Lj5g3v2045670, Lj5g3v2063150, Lj5g3v2065200, Lj5g3v2099580, Lj5g3v2099720, Lj5g3v2112240, Lj5g3v2112290, Lj5g3v2147200, Lj5g3v2154990, Lj5g3v2166100, Lj5g3v2166110, Lj5g3v2166120, Lj5g3v2166190, Lj5g3v2166260, Lj5g3v2220290, Lj5g3v2234520, Lj5g3v2241080,
Lj5g3v2259640, Lj5g3v2259670, Lj5g3v2288500, Lj5g3v2298240, Lj5g3v2302870, Lj5g3v2302880, Lj6g3v0000030, Lj6g3v0028770, Lj6g3v0029930, Lj6g3v0056700, Lj6g3v0057910, Lj6g3v0144930, Lj6g3v0292000, Lj6g3v0433980, Lj6g3v0437170, Lj6g3v0437340, Lj6g3v0437410, Lj6g3v0519470, Lj6g3v0521640, Lj6g3v0521740, Lj6g3v0521750, Lj6g3v0527230, Lj6g3v0527250, Lj6g3v0608410, Lj6g3v0634160,
Lj6g3v0635310, Lj6g3v0647460, Lj6g3v0727700, Lj6g3v0727850, Lj6g3v0727860, Lj6g3v0753200, Lj6g3v0753250, Lj6g3v0773850, Lj6g3v0773860, Lj6g3v0777420, Lj6g3v0777540, Lj6g3v0815800, Lj6g3v0815810, Lj6g3v0857950, Lj6g3v0898730, Lj6g3v0920360, Lj6g3v0920680, Lj6g3v0927320, Lj6g3v0933440, Lj6g3v0933450, Lj6g3v0933460, Lj6g3v1008110, Lj6g3v1028680, Lj6g3v1065670, Lj6g3v1065840,
Lj6g3v1065860, Lj6g3v1077260, Lj6g3v1078070, Lj6g3v1078230, Lj6g3v1078260, Lj6g3v1078330, Lj6g3v1088870, Lj6g3v1090160, Lj6g3v1093320, Lj6g3v1093600, Lj6g3v1105070, Lj6g3v1138510, Lj6g3v1139660, Lj6g3v1190930, Lj6g3v1201210, Lj6g3v1211760, Lj6g3v1216250, Lj6g3v1259700, Lj6g3v1314080, Lj6g3v1422220, Lj6g3v1450720, Lj6g3v1481360, Lj6g3v1481390, Lj6g3v1491440, Lj6g3v1589750,
Lj6g3v1691200, Lj6g3v1691320, Lj6g3v1693510, Lj6g3v1707380, Lj6g3v1801980, Lj6g3v1915820, Lj6g3v1918180, Lj6g3v1918190, Lj6g3v1946220, Lj6g3v1946450, Lj6g3v1966890, Lj6g3v1995710, Lj6g3v1995810, Lj6g3v2006240, Lj6g3v2017400, Lj6g3v2192190, Lj6g3v2203720, Lj6g3v2219920, Lj6g3v2274680, Lj6g3v2275090, Lj6g3v2275110, Lj6g3v2287360, Lj6g3v2287370
